IMP biosynthesis via de novo pathway in Bifidobacterium choerinum

Class: Purine metabolism. Proteins placed by automatic annotation (unreviewed entries).

Sub-pathway: IMP from 5-formamido-1-(5-phospho-D-ribosyl)imidazole-4-carboxamide
Step 1 of 1: IMP cyclohydrolase (EC 3.5.4.10); phosphoribosylaminoimidazolecarboxamide formyltransferase (EC 2.1.2.3). Genes: purH (BCHO_1205, A0A087AEH3)
  IMP + H2O = 5-formamido-1-(5-phospho-D-ribosyl)imidazole-4-carboxamide [RHEA:18445]
  (6R)-10-formyltetrahydrofolate + 5-amino-1-(5-phospho-beta-D-ribosyl)imidazole-4-carboxamide = 5-formamido-1-(5-phospho-D-ribosyl)imidazole-4-carboxamide + (6S)-5,6,7,8-tetrahydrofolate [RHEA:22192]

Sub-pathway: N(1)-(5-phospho-D-ribosyl)glycinamide from 5-phospho-alpha-D-ribose 1-diphosphate
Step 1 of 2: amidophosphoribosyltransferase (EC 2.4.2.14). Genes: purF (BCHO_0484, A0A087AI38)
  5-phospho-beta-D-ribosylamine + L-glutamate + diphosphate = 5-phospho-alpha-D-ribose 1-diphosphate + L-glutamine + H2O [RHEA:14905]
Step 2 of 2: phosphoribosylamine--glycine ligase (EC 6.3.4.13). Genes: purD (BCHO_0486, A0A087AI40)
  5-phospho-beta-D-ribosylamine + glycine + ATP = N(1)-(5-phospho-beta-D-ribosyl)glycinamide + ADP + phosphate + H(+) [RHEA:17453]

Sub-pathway: N(2)-formyl-N(1)-(5-phospho-D-ribosyl)glycinamide from N(1)-(5-phospho-D-ribosyl)glycinamide (formate route)
Step 1 of 1: phosphoribosylglycinamide formyltransferase 2 (EC 6.3.1.21). Genes: purT (BCHO_0467, A0A087AI21)
  N(1)-(5-phospho-beta-D-ribosyl)glycinamide + formate + ATP = N(2)-formyl-N(1)-(5-phospho-beta-D-ribosyl)glycinamide + ADP + phosphate + H(+) [RHEA:24829]

Sub-pathway: 5-amino-1-(5-phospho-D-ribosyl)imidazole from N(2)-formyl-N(1)-(5-phospho-D-ribosyl)glycinamide
Step 2 of 2: phosphoribosylformylglycinamidine cyclo-ligase (EC 6.3.3.1). Genes: purM (BCHO_0485, A0A087AI39)
  2-formamido-N(1)-(5-O-phospho-beta-D-ribosyl)acetamidine + ATP = 5-amino-1-(5-phospho-beta-D-ribosyl)imidazole + ADP + phosphate + H(+) [RHEA:23032]

Sub-pathway: 5-amino-1-(5-phospho-D-ribosyl)imidazole-4-carboxylate from 5-amino-1-(5-phospho-D-ribosyl)imidazole (N5-CAIR route)
Step 1 of 2: 5-(carboxyamino)imidazole ribonucleotide synthase (EC 6.3.4.18). Genes: purK (BCHO_0491, A0A087AI45)
  5-amino-1-(5-phospho-beta-D-ribosyl)imidazole + hydrogencarbonate + ATP = 5-carboxyamino-1-(5-phospho-D-ribosyl)imidazole + ADP + phosphate + 2 H(+) [RHEA:19317]
Step 2 of 2: 5-(carboxyamino)imidazole ribonucleotide mutase (EC 5.4.99.18). Genes: purE (BCHO_0492, A0A087AI46)
  5-carboxyamino-1-(5-phospho-D-ribosyl)imidazole + H(+) = 5-amino-1-(5-phospho-D-ribosyl)imidazole-4-carboxylate [RHEA:13193]

Sub-pathway: 5-amino-1-(5-phospho-D-ribosyl)imidazole-4-carboxamide from 5-amino-1-(5-phospho-D-ribosyl)imidazole-4-carboxylate
Step 1 of 2: phosphoribosylaminoimidazolesuccinocarboxamide synthase (EC 6.3.2.6). Genes: purC (BCHO_0468, A0A087AI22)
  5-amino-1-(5-phospho-D-ribosyl)imidazole-4-carboxylate + L-aspartate + ATP = (2S)-2-[5-amino-1-(5-phospho-beta-D-ribosyl)imidazole-4-carboxamido]succinate + ADP + phosphate + 2 H(+) [RHEA:22628]
